Vitamin A metabolism in Eggerthella lenta 326I6NA
Subsystem of AGORA2 Eggerthella lenta 326I6NA, a genome-scale metabolic model of Eggerthella lenta 326I6NA, version 2.01. It holds 3 reactions and 4 genes.

1. Long-Chain-Alcohol O-Fatty-Acyltransferase (HMR_6671), EC 2.3.1.75, 2.3.1.76, 2.3.1.135
   Palmitoyl-CoA (n-C16:0CoA) + 11-cis-retinol ⇌ 11-Cis-Retinyl-Palmitate + CoA  (cytosol)
   Genes: Eggerthella_lenta_326I6NA.CDS.1675 or Eggerthella_lenta_326I6NA.CDS.1675_CDS
   KEGG R08381

2. Retinol Dehydrogenase (All-Trans) (RDH1), EC 1.1.1.1, 1.1.1.105
   NAD+ + All-trans-Retinol ⇌ H+ + NADH + All-trans-Retinal  (cytosol)
   Genes: Eggerthella_lenta_326I6NA.CDS.339 or Eggerthella_lenta_326I6NA.CDS.339_CDS
   Rhea 21287; KEGG R02124; MetaNetX MNXR103439

3. Acyl-CoA:retinol O-acyltransferase (RTNLAT)
   Acyl coenzyme A + All-trans-Retinol ⇌ Retinyl Ester + CoA + H+  (cytosol)
   Genes: Eggerthella_lenta_326I6NA.CDS.1675_CDS or Eggerthella_lenta_326I6NA.CDS.1675